Organism: Rattus norvegicus (translated from human by orthology)
Evidence: text mining, prediction, high-throughput screens or automatic expansion of pathway diagrams; not curated as such by hand

Text-mined or predicted regulation:
Transcription factors without a cited paper, each regulates transcription of [this gene product]: A0A8I5ZMQ8, Egr1, Esr1, Gata2, Hnf4a, Mitf [PAZAR, DoRothEA confidence D]; A0A8I5ZPH2, Zc3h8 [ReMap, DoRothEA confidence D]; A6HJD2, A6JMJ5, Yy1 [ENCODE-proximal]; E2f4 [ARACNe-GTEx, PAZAR, DoRothEA confidence D]; Ets1 [ENCODE-proximal, PAZAR, DoRothEA confidence D]

Target: Smg5
Identifier: E9PU03